Complex: Predicted complex RANBP2-RGPD5
Organism: Homo sapiens
Complex Portal accession: CPX-19229

Components:
RANBP2 (E3 SUMO-protein ligase RanBP2, UniProt P49792)
RGPD5 (RANBP2-like and GRIP domain-containing protein 5/6, UniProt Q99666)

hu.MAP: huMAP3_05030.1
Evidence: machine learning method evidence used in automatic assertion (ECO:0008004)